Valine, leucine and isoleucine biosynthesis in Yersinia intermedia
Subsystem of 631.40 (emmamglass/ProbioticsAndWomensHealth), a genome-scale metabolic model of Yersinia intermedia. It holds 17 reactions and 17 genes.
The model file names no subsystems; reactions are grouped by the subsystem or pathway that their identifiers have in BiGG, VMH, KEGG or MetaCyc, so a group may be only a fragment of its pathway.
Identifiers like lhk:LHK_02491 are KEGG genes, often of other species, which seem to stand in for this genome's matching genes.

1. Valine--Pyruvate Aminotransferase (rxn29946_c), EC 2.6.1.66
   L-Valine + Pyruvate <-> 3-Methyl-2-oxobutanoate + L-Alanine  (cytosol)
   Genes: lhk:LHK_02491 or yin:CH53_1706 or ypk:y1628

2. 2-Isopropylmalate Synthase (rxn30151_c), EC 2.3.3.13, 4.1.3.12
   H2O + Acetyl-CoA + 3-Methyl-2-oxobutanoate -> CoA + H+ + 2-Isopropylmalate  (cytosol)
   Genes: yin:CH53_1035

3. Isopropylmalate Isomerase (rxn27543_c), EC 4.2.1.33
   2-Isopropylmalate <-> 2-Isopropylmaleate + H2O  (cytosol)
   Genes: yin:CH53_1037 or yin:CH53_1038

4. Isopropylmalate Isomerase (rxn33015_c), EC 4.2.1.33
   3-Isopropylmalate <-> H2O + 2-Isopropylmaleate  (cytosol)
   Genes: yin:CH53_1037 or yin:CH53_1038

5. (R)-2,3-Dihydroxy-3-methylbutanoate:NADP+ oxidoreductase (rxn31783_c), EC 1.1.1.86
   NADP + 2,3-Dihydroxy-isovalerate <-> NADPH + H+ + 2-Oxo-3-hydroxyisovalerate  (cytosol)
   Genes: yin:CH53_1957

6. (S)-2-Acetolactate methylmutase (rxn32500_c), EC 1.1.1.86, 5.4.99.3
   (2S)-2-hydroxy-2-methyl-3-oxobutanoate <-> 2-Oxo-3-hydroxyisovalerate  (cytosol)
   Genes: yin:CH53_1957

7. (R)-2,3-Dihydroxy-3-methylpentanoate:NADP+ oxidoreductase (rxn31982_c), EC 1.1.1.86
   2,3-Dihydroxy-3-methylvalerate + NADP <-> NADPH + H+ + (R)-3-Hydroxy-3-methyl-2-oxopentanoate  (cytosol)
   Genes: yin:CH53_1957

8. (S)-2-Aceto-2-hydroxybutanoate:NADP+ oxidoreductase (isomerizing) (rxn32798_c), EC 1.1.1.86, 5.4.99.3
   2-Aceto-2-hydroxybutanoate <-> (R)-3-Hydroxy-3-methyl-2-oxopentanoate  (cytosol)
   Genes: yin:CH53_1957

9. (R)-2-Methylmalate Hydro-Lyase (rxn32196_c), EC 4.2.1.35
   D-Citramalate <-> H2O + Citraconate  (cytosol)
   Genes: yin:CH53_1037 or yin:CH53_1038

10. 2-methylmaleate hydratase (rxn33387_c)
   Citraconate + H2O <-> D-erythro-3-Methylmalate  (cytosol)
   Genes: yin:CH53_1037 or yin:CH53_1038

11. (2R,3S)-3-methylmalate:NAD+ oxidoreductase (rxn32091_c), EC 1.1.1.85
   NAD + D-erythro-3-Methylmalate -> NADH + CO2 + 2-Oxobutyrate  (cytosol)
   Genes: yin:CH53_1036

12. Acetolactate Synthase (rxn27667_c), EC 2.2.1.6
   Pyruvate + H+ + 2-Oxobutyrate <-> CO2 + 2-Aceto-2-hydroxybutanoate  (cytosol)
   Genes: yin:CH53_1031 or yen:YE0659 or ykr:CH54_2728 or yin:CH53_4007 or rub:GBA63_11955 or yin:CH53_1584 or yin:CH53_1950 or yin:CH53_4006

13. (S)-2-acetolactate pyruvate-lyase (carboxylating) (rxn30334_c), EC 2.2.1.6, 4.1.3.18
   2 Pyruvate + H+ -> CO2 + (2S)-2-hydroxy-2-methyl-3-oxobutanoate  (cytosol)
   Genes: yin:CH53_1031 or yen:YE0659 or ykr:CH54_2728 or yin:CH53_4007 or rub:GBA63_11955 or yin:CH53_1584 or yin:CH53_1950 or yin:CH53_4006

14. (R)-2,3-Dihydroxy-3-methylbutanoate:NADP+ oxidoreductase (isomerizing) (rxn35351_c), EC 1.1.1.86
   (2S)-2-hydroxy-2-methyl-3-oxobutanoate + NADPH + H+ <-> (2R)-2,3-dihydroxy-3-methylbutanoate + NADP  (cytosol)
   Genes: yin:CH53_1957

15. (R)-2,3-Dihydroxy-3-methylbutanoate hydro-lyase (rxn35527_c), EC 4.2.1.9
   (2R)-2,3-dihydroxy-3-methylbutanoate -> H2O + 3-Methyl-2-oxobutanoate  (cytosol)
   Genes: yin:CH53_1953

16. (2R,3S)-3-isopropylmalate:NAD+ oxidoreductase (rxn37956_c), EC 1.1.1.85
   NAD + 3-Isopropylmalate <-> 2-isopropyl-3-oxosuccinate + NADH + H+  (cytosol)
   Genes: yin:CH53_1036

17. Dihydroxy-Acid Dehydratase (rxn27818_c), EC 4.2.1.9
   2,3-Dihydroxy-3-methylvalerate -> 3MOP + H2O  (cytosol)
   Genes: yin:CH53_1953